One subsystem of Gut microbiome atlas model msp_1064, a genome-scale metabolic model of unclassified Veillonellaceae (metagenomic species pangenome msp_1064): 9 reactions.
The model file names no subsystems; reactions are grouped by the subsystem or pathway that their identifiers have in BiGG, VMH, KEGG or MetaCyc, so a group may be only a fragment of its pathway.

reaction | equation | compartment | EC | gene rule | PMID
Hexosaminidase | H2O + Chitobiose → 2 N-Acetyl-D-glucosamine | cytosol | 3.2.1.52 | - | -
D-Glucosamine 1-phosphate 1,6-phosphomutase | D-Glucosamine1-phosphate ⇌ D-Glucosamine phosphate | cytosol | 5.4.2.10, 5.4.2.2 | - | -
Acetyl-CoA:D-glucosamine-1-phosphate N-acetyltransferase | Acetyl-CoA + D-Glucosamine1-phosphate → CoA + H+ + N-Acetyl-D-glucosamine1-phosphate | cytosol | 2.3.1.157, 2.3.1.4 | - | -
UTP:N-acetyl-alpha-D-glucosamine-1-phosphate uridylyltransferase | UTP + N-Acetyl-D-glucosamine1-phosphate ⇌ PPi + UDP-N-acetylglucosamine | cytosol | 2.7.7.23 | - | -
UDP-N-acetyl-D-glucosamine 2-epimerase | UDP-N-acetylglucosamine ⇌ UDP-N-acetyl-D-mannosamine | cytosol | 5.1.3.14 | - | -
rxn01953 | H2O + UDP-N-acetyl-D-mannosamine → UDP + N-Acetyl-D-mannosamine | cytosol | 3.1.4.-, 5.1.3.14 | - | -
Phosphoenolpyruvate:UDP-N-acetyl-D-glucosamine | UDP-N-acetylglucosamine + Phosphoenolpyruvate ⇌ Phosphate + H+ + UDP-N-acetylglucosamine enolpyruvate | cytosol | 2.5.1.7 | - | -
UDP-N-acetylmuramate:NADP+ oxidoreductase | NADH + H+ + UDP-N-acetylglucosamine enolpyruvate → NAD + UDP-MurNAc | cytosol | 1.1.1.158 | - | -
UDP-N-acetylmuramate:NADP+ oxidoreductase | NADPH + H+ + UDP-N-acetylglucosamine enolpyruvate → NADP + UDP-MurNAc | cytosol | 1.1.1.158 | - | -

Subsystem: Amino sugar and nucleotide sugar metabolism